Organism: Pleomorphomonas diazotrophica. Proteins placed by automatic annotation (unreviewed entries).

Sub-pathway: N-formimidoyl-L-glutamate from L-histidine
Step 1 of 3: histidine ammonia-lyase (EC 4.3.1.3). Genes: hutH (CXZ10_19180, A0A1I4RMI5)
  L-histidine = trans-urocanate + NH4(+) [RHEA:21232]
Step 2 of 3: urocanate hydratase (EC 4.2.1.49). Genes: hutU (CXZ10_04035, A0A1I4QN40)
  4-imidazolone-5-propanoate = trans-urocanate + H2O [RHEA:13101]
Step 3 of 3: imidazolonepropionase (EC 3.5.2.7). Genes: hutI (CXZ10_19185, A0A1I4RMI6)
  4-imidazolone-5-propanoate + H2O = N-formimidoyl-L-glutamate [RHEA:23660]

Pathway: L-histidine degradation into L-glutamate (amino-acid degradation) in Pleomorphomonas diazotrophica.
